Menaquinone biosynthesis in Pilimelia anulata

Class: Quinol/quinone metabolism. Proteins placed by automatic annotation (unreviewed entries).

Sub-pathway: menaquinol from 1,4-dihydroxy-2-naphthoate
Step 2 of 2: demethylmenaquinone methyltransferase (EC 2.1.1.163). Genes: menG (GCM10010123_26610, A0A8J3B8C4)
  a 2-demethylmenaquinol + S-adenosyl-L-methionine = a menaquinol + S-adenosyl-L-homocysteine + H(+) [RHEA:42640]

Not placed at a step:
Member: futalosine hydrolase (EC 3.2.2.26). Genes: mqnB (GCM10010123_27660, A0A8J3F989)
  futalosine + H2O = dehypoxanthine futalosine + hypoxanthine [RHEA:25904]
Member: cyclic dehypoxanthinyl futalosine synthase (EC 1.21.98.1). Genes: mqnC (GCM10010123_26590, A0A8J3FDB2)
  dehypoxanthine futalosine + S-adenosyl-L-methionine = cyclic dehypoxanthinylfutalosinate + 5'-deoxyadenosine + L-methionine + H(+) [RHEA:33083]
Member: 5,8-dihydroxy-2-naphthoate synthase (EC 4.1.99.29). Genes: mqnD (GCM10010123_27640, A0A8J3FA85)
  cyclic dehypoxanthinylfutalosinate = 1,4-dihydroxy-6-naphthoate + dihydroxyacetone [RHEA:33087]
Member: chorismate dehydratase (EC 4.2.1.151). Genes: mqnA (GCM10010123_26370, A0A8J3F9V0)
  chorismate = 3-[(1-carboxyvinyl)-oxy]benzoate + H2O [RHEA:40051]
